Organism: Cohnella faecalis. Proteins placed by automatic annotation (unreviewed entries).

Sub-pathway: 2-oxobutanoate from L-threonine
Step 1 of 1: threonine ammonia-lyase (EC 4.3.1.19). Genes: ilvA (D3H35_15920, A0A398CJC0)
  L-threonine = 2-oxobutanoate + NH4(+) [RHEA:22108]

Sub-pathway: 2-oxobutanoate from pyruvate
Step 1 of 3: (R)-citramalate synthase (EC 2.3.3.21). Genes: D3H35_28025 (A0A398CDS6)
  pyruvate + acetyl-CoA + H2O = (3R)-citramalate + CoA + H(+) [RHEA:19045]

Sub-pathway: L-isoleucine from 2-oxobutanoate
Step 1 of 4: acetolactate synthase (EC 2.2.1.6). Genes: D3H35_15335 (A0A398CLN1), ilvB (D3H35_10260, A0A398CM03), D3H35_10255 (A0A398CN08)
  2 pyruvate + H(+) = (2S)-2-acetolactate + CO2 [RHEA:25249]
Step 2 of 4: ketol-acid reductoisomerase (NADP(+)) (EC 1.1.1.86); ketol-acid reductoisomerase [NAD(P)(+)] (EC 1.1.1.383). Genes: ilvC (D3H35_10250, A0A398CWU2)
  (2R)-2,3-dihydroxy-3-methylbutanoate + NADP(+) = (2S)-2-acetolactate + NADPH + H(+) [RHEA:22068]
  (2R,3R)-2,3-dihydroxy-3-methylpentanoate + NADP(+) = (S)-2-ethyl-2-hydroxy-3-oxobutanoate + NADPH + H(+) [RHEA:13493]
Step 3 of 4: dihydroxy-acid dehydratase (EC 4.2.1.9). Genes: ilvD (D3H35_21170, A0A398CLW0)
  (2R,3R)-2,3-dihydroxy-3-methylpentanoate = (S)-3-methyl-2-oxopentanoate + H2O [RHEA:27694]
  (2R)-2,3-dihydroxy-3-methylbutanoate = 3-methyl-2-oxobutanoate + H2O [RHEA:24809]
Step 4 of 4: branched-chain-amino-acid transaminase (EC 2.6.1.42). Genes: D3H35_13740 (A0A398CPN6)
  L-isoleucine + 2-oxoglutarate = (S)-3-methyl-2-oxopentanoate + L-glutamate [RHEA:24801]
  L-leucine + 2-oxoglutarate = 4-methyl-2-oxopentanoate + L-glutamate [RHEA:18321]
  L-valine + 2-oxoglutarate = 3-methyl-2-oxobutanoate + L-glutamate [RHEA:24813]
Step 4 of 4: branched-chain-amino-acid transaminase (EC 2.6.1.42). Genes: ilvE (D3H35_26905, A0A398CEH1)
  L-isoleucine + 2-oxoglutarate = (S)-3-methyl-2-oxopentanoate + L-glutamate [RHEA:24801]
  L-valine + 2-oxoglutarate = 3-methyl-2-oxobutanoate + L-glutamate [RHEA:24813]
  L-leucine + 2-oxoglutarate = 4-methyl-2-oxopentanoate + L-glutamate [RHEA:18321]

Pathway: L-isoleucine biosynthesis (amino-acid biosynthesis) in Cohnella faecalis.
